Root angle formation: elongation and curvature response

Organism: Rosa chinensis
Source: Plant Reactome R-RCH-9916190; GO: gravitropism (GO:0009630)

Inferred computationally, by protein orthology, from the curated rice pathway; names of forms and residue numbers follow that pathway's proteins.

Parent pathway: Root gravitropism
Sub-pathways:
- Reactive oxygen species (ROS) homeostasis

Steps (the source gives no order; links and order are inferred where one step's product is used by another):

(1) transport of OsEGT2 from cytosol to nucleus
Reaction: Homologues of OsEGT2 [cytosol] → Homologues of OsEGT2 [nucleoplasm]
Where:
  Homologues of OsEGT2 = any of LOC112175472, LOC112189670
Leads to: step 2, step 3, step 4

(2) Interaction between OsEGT2 and OsHMT
Reaction: Homologues of OsEGT2 + LOC112197923 → OsEGT2-OsHMT
Takes place in: nucleoplasm
Where:
  OsEGT2-OsHMT = complex of Homologues of OsEGT2

(3) Interaction between OsEGT2 and OsGXM
Reaction: Homologues of OsEGT2 + Homologues of OsGXM → OsEGT2-OsGXM
Takes place in: nucleoplasm
Where:
  Homologues of OsGXM = any of LOC112178754, LOC112172407
  OsEGT2-OsGXM = complex of Homologues of OsEGT2, Homologues of OsGXM

(4) Oligomerization of OsEGT2
Reaction: 8 Homologues of OsEGT2 → EGT2TF complex
Takes place in: nucleoplasm
Where:
  EGT2TF complex = complex of 8 Homologues of OsEGT2

(5) Expression of OsDrAp2
Outputs: LOC112182389
Takes place in: nucleoplasm

(6) phosphorylation of OsEGT2
Reaction: Homologues of OsEGT2 + ATP → ADP + Homologues of OsEGT2-Phosphorylated + H+
Takes place in: cytosol
Enzyme or catalyst: CPK3 (LOC112191997) [plasma membrane], obsolete calcium-dependent protein kinase activity
Where:
  Homologues of OsEGT2-Phosphorylated = any of phospho-RchiOBHm_Chr7g0226381 (LOC112175472), phospho-RchiOBHm_Chr2g0156501 (LOC112189670)
  phospho-RchiOBHm_Chr7g0226381 (LOC112175472): with O-phospho-L-serine
  phospho-RchiOBHm_Chr2g0156501 (LOC112189670): with O-phospho-L-serine

(7) Expression of OsEGT1
Outputs: OsEGT1 (LOC112190490)
Takes place in: nucleoplasm

Participating genes (sub-pathways included) (23): LOC112165575, LOC112166373, LOC112167733, LOC112167743, LOC112172407, LOC112174368, LOC112175472, LOC112176471, LOC112178754, LOC112182389, LOC112183427, LOC112185595, LOC112189670, LOC112190490, LOC112191514, LOC112191997, LOC112192168, LOC112197794, LOC112197923, LOC121048790, RchiOBHm_Chr1g0318061, RchiOBHm_Chr5g0072721, RchiOBHm_Chr6g0252131
Oryza sativa Japonica Group genes: CPK13, CPK5, RBOHE, RBOHF